Organism: Chaetops frenatus. Proteins placed by automatic annotation (unreviewed entries).

Member: aldose 1-epimerase (EC 5.1.3.3). Genes: Galm (CHAFRE_R04940, A0A7L3ECZ0)
  alpha-D-glucose = beta-D-glucose [RHEA:10264]
  alpha-D-galactose = beta-D-galactose [RHEA:28675]
Member: UDP-glucose--hexose-1-phosphate uridylyltransferase (EC 2.7.7.12). Genes: Galt (CHAFRE_R06907, A0A7L3E3D4)
  alpha-D-galactose 1-phosphate + UDP-alpha-D-glucose = alpha-D-glucose 1-phosphate + UDP-alpha-D-galactose [RHEA:13989]
Member: UDP-glucose 4-epimerase (EC 5.1.3.2); UDP-N-acetylglucosamine 4-epimerase (EC 5.1.3.7). Genes: Gale (CHAFRE_R13106, A0A7L3E1S7)
  UDP-alpha-D-glucose = UDP-alpha-D-galactose [RHEA:22168]
  UDP-N-acetyl-alpha-D-glucosamine = UDP-N-acetyl-alpha-D-galactosamine [RHEA:20517]

Pathway: galactose metabolism (carbohydrate metabolism) in Chaetops frenatus.
